Protein modification > glycosylation > N-linked glycosylation > DPMS dolichol-phosphate-mannose synthase complex > catalytic component DPMS1
Oryza sativa ssp. japonica, MapMan bin assignment (PLAZA 5.0)

Identifier: 18.1.1.2.1
Parent bin: Protein modification > glycosylation > N-linked glycosylation > DPMS dolichol-phosphate-mannose synthase complex

Genes assigned to this bin (1):
- LOC4334626 (dolichol-phosphate mannosyltransferase subunit 1)
